Organism: Lysobacter antibioticus. Proteins placed by automatic annotation (unreviewed entries).

Sub-pathway: phosphatidylethanolamine from CDP-diacylglycerol
Step 2 of 2: phosphatidylserine decarboxylase (EC 4.1.1.65). Genes: psd (LA76x_3010, A0A0S2FC32)
  a 1,2-diacyl-sn-glycero-3-phospho-L-serine + H(+) = a 1,2-diacyl-sn-glycero-3-phosphoethanolamine + CO2 [RHEA:20828]

Pathway: phosphatidylethanolamine biosynthesis (phospholipid metabolism) in Lysobacter antibioticus.
